Organism: Stachybotrys chartarum IBT 7711. Proteins placed by automatic annotation (unreviewed entries).

Sub-pathway: L-tryptophan from chorismate
Step 4 of 5: indole-3-glycerol-phosphate synthase (EC 4.1.1.48); phosphoribosylanthranilate isomerase (EC 5.3.1.24); anthranilate synthase (EC 4.1.3.27). Genes: S7711_06710 (A0A084APL4)
  1-(2-carboxyphenylamino)-1-deoxy-D-ribulose 5-phosphate + H(+) = (1S,2R)-1-C-(indol-3-yl)glycerol 3-phosphate + CO2 + H2O [RHEA:23476]
  N-(5-phospho-beta-D-ribosyl)anthranilate = 1-(2-carboxyphenylamino)-1-deoxy-D-ribulose 5-phosphate [RHEA:21540]
  chorismate + L-glutamine = anthranilate + pyruvate + L-glutamate + H(+) [RHEA:21732]
Step 5 of 5: tryptophan synthase (EC 4.2.1.20). Genes: S7711_02052 (A0A084AW36)
  (1S,2R)-1-C-(indol-3-yl)glycerol 3-phosphate + L-serine = D-glyceraldehyde 3-phosphate + L-tryptophan + H2O [RHEA:10532]

Not placed at a step:
Other members. Genes: S7711_09095 (A0A084AXR8)

Pathway: L-tryptophan biosynthesis (amino-acid biosynthesis) in Stachybotrys chartarum IBT 7711.
